Organism: Paenibacillus beijingensis. Proteins placed by automatic annotation (unreviewed entries).

Sub-pathway: CTP from cytidine
Step 1 of 3: uridine/cytidine kinase (EC 2.7.1.48). Genes: udk (VN24_11635, A0A0D5NIB1)
  uridine + ATP = UMP + ADP + H(+) [RHEA:16825]
  cytidine + ATP = CMP + ADP + H(+) [RHEA:24674]

Pathway: CTP biosynthesis via salvage pathway (pyrimidine metabolism) in Paenibacillus beijingensis.
